A KEGG organism pathway
Organism: Streptomyces fungicidicus (Prokaryotes > Bacteria > Actinomycetota > Streptomyces)
The steps and any description are KEGG's general ones. This genome's genes are matched to them by orthology.

Reactions
- cis-4-Hydroxy-D-proline => 1-Pyrroline-4-hydroxy-2-carboxylate. cis-4-Hydroxy-D-proline + Acceptor <=> 1-Pyrroline-4-hydroxy-2-carboxylate + Reduced acceptor (R11428, EC 1.5.99.-). Catalysed by D-hydroxyproline dehydrogenase subunit beta: CNQ36_31420; D-hydroxyproline dehydrogenase subunit alpha: CNQ36_31430.
- 1-Pyrroline-4-hydroxy-2-carboxylate => 2,5-Dioxopentanoate. 1-Pyrroline-4-hydroxy-2-carboxylate + H2O <=> 2,5-Dioxopentanoate + Ammonia (R02280, EC 3.5.4.22). Catalysed by 1-pyrroline-4-hydroxy-2-carboxylate deaminase: CNQ36_31435.
- cis-4-Hydroxy-D-proline => 1-Pyrroline-4-hydroxy-2-carboxylate. cis-4-Hydroxy-D-proline + Oxygen <=> 1-Pyrroline-4-hydroxy-2-carboxylate + Hydrogen peroxide (R04221, EC 1.4.3.3). Catalysed by D-amino-acid oxidase: CNQ36_30900.
- D-Arginine => D-Ornithine. D-Arginine + H2O <=> D-Ornithine + Urea (R02458, EC 3.5.3.10). Catalysed by guanidinobutyrase / D-arginase: speB (CNQ36_12575).
- D-Ornithine => 5-Amino-2-oxopentanoic acid. D-Ornithine + H2O + Oxygen <=> 5-Amino-2-oxopentanoic acid + Ammonia + Hydrogen peroxide (R02457, EC 1.4.3.3). Catalysed by D-amino-acid oxidase: CNQ36_30900.
- D-Arginine => 5-Guanidino-2-oxopentanoate. D-Arginine + H2O + Oxygen <=> 5-Guanidino-2-oxopentanoate + Ammonia + Hydrogen peroxide (R02923, EC 1.4.3.3). Catalysed by D-amino-acid oxidase: CNQ36_30900.
- L-Alanine <=> D-Alanine (R00401, EC 5.1.1.1). Catalysed by alanine racemase: alr (CNQ36_21320).
- D-Alanine => D-Alanyl-D-alanine. ATP + 2 D-Alanine <=> ADP + Orthophosphate + D-Alanyl-D-alanine (R01150, EC 6.3.2.4). Catalysed by D-alanine-D-alanine ligase: CNQ36_28015.
- D-Glutamine => D-Glutamate. D-Glutamine + H2O <=> D-Glutamate + Ammonia (R01579, EC 3.5.1.2). Catalysed by phosphoribosylformylglycinamidine synthase subunit PurQ / glutaminase: CNQ36_16525.
- D-Glutamate => UDP-N-acetylmuramoyl-L-alanyl-D-glutamate. ATP + UDP-N-acetylmuramoyl-L-alanine + D-Glutamate <=> ADP + Orthophosphate + UDP-N-acetylmuramoyl-L-alanyl-D-glutamate (R02783, EC 6.3.2.9). Catalysed by UDP-N-acetylmuramoylalanine--D-glutamate ligase: CNQ36_09275.
- N-Acetyl-D-glutamate <=> N-Acetyl-L-glutamate (R13097, EC 5.1.1.25). Catalysed by L-Ala-D/L-Glu epimerase / N-acetyl-D-glutamate racemase: CNQ36_29695.
- L-Glutamate <=> D-Glutamate (R00260, EC 5.1.1.3). Catalysed by glutamate racemase: CNQ36_04035.
- L-Proline <=> D-Proline (R01255, EC 5.1.1.4). Catalysed by proline racemase: CNQ36_31440.
- D-Proline => 1-Pyrroline-2-carboxylate. D-Proline + Oxygen <=> 1-Pyrroline-2-carboxylate + Hydrogen peroxide (R02894, EC 1.4.3.3). Catalysed by D-amino-acid oxidase: CNQ36_30900.
- LL-2,6-Diaminoheptanedioate <=> meso-2,6-Diaminoheptanedioate (R02735, EC 5.1.1.7). Catalysed by diaminopimelate epimerase: dapF (CNQ36_06335), CNQ36_28920.
- meso-2,6-Diaminoheptanedioate => L-Lysine. meso-2,6-Diaminoheptanedioate <=> L-Lysine + CO2 (R00451, EC 4.1.1.20). Catalysed by diaminopimelate decarboxylase: CNQ36_14040, lysA (CNQ36_24375).

Compounds on the reference map, across all species
Pyruvate; L-Glutamate; 2-Oxoglutarate; Oxaloacetate; Glycine; L-Alanine; L-Lysine; L-Aspartate; L-Arginine; L-Glutamine; L-Serine; L-Methionine; L-Ornithine; L-Phenylalanine; Acetaldehyde; L-Cysteine; D-Alanine; Putrescine; L-Histidine; L-Proline; Phenylpyruvate; L-Threonine; D-Glutamate; D-Aspartate; 5-Aminopentanoate; 2,5-Dioxopentanoate; D-Ornithine; N-Acetyl-L-glutamate; LL-2,6-Diaminoheptanedioate; meso-2,6-Diaminoheptanedioate; UDP-N-acetylmuramoyl-L-alanyl-D-glutamate; D-Lysine; D-Serine; D-Proline; D-Arginine; D-Cysteine; D-Glutamine; D-Threonine; D-Methionine; D-Alanyl-D-alanine; 5-Amino-2-oxopentanoic acid; Hydroxyproline; 4-Methylthio-2-oxobutanoic acid; Bacitracin; Cadaverine; D-Lombricine; 5-Oxo-D-proline; D-Phenylalanine; N-Phospho-D-lombricine; 6-Amino-2-oxohexanoate; 2-Amino-4-oxopentanoic acid; cis-4-Hydroxy-D-proline; 1-Pyrroline-2-carboxylate; 5-Guanidino-2-oxopentanoate; 5-D-Glutamyl-D-glutamyl-peptide; (2R,4S)-2,4-Diaminopentanoate; O-D-Alanyl-poly(ribitol phosphate); 1-Pyrroline-4-hydroxy-2-carboxylate; D-Alanyl-alanyl-poly(glycerolphosphate); (2R,5S)-2,5-Diaminohexanoate; N-Acetyl-D-phenylalanine; 2-Amino-5-oxohexanoate; Linatine; 2-Oxo-4-hydroxy-5-aminovalerate; Pyrrole-2-carboxylate; D-Histidine; Staphylopine; (2S)-2-Amino-4-{[(1R)-1-carboxy-2-(1H-imidazol-4-yl)ethyl]amino}butanoate; N-Acetyl-D-glutamate

The pathway described above: D-Amino acid metabolism - Streptomyces fungicidicus
KEGG pathway sfug00470
Class: Metabolism > Metabolism of other amino acids

Related pathways
- Glycolysis / Gluconeogenesis; Citrate cycle (TCA cycle); Alanine, aspartate and glutamate metabolism; Glycine, serine and threonine metabolism; Cysteine and methionine metabolism; Lysine biosynthesis; Lysine degradation; Arginine and proline metabolism; Histidine metabolism; Phenylalanine metabolism; Peptidoglycan biosynthesis; Pyruvate metabolism
